# Vitamin B6 metabolism - Alkalibacter rhizosphaerae
KEGG pathway alka00750
Organism: Alkalibacter rhizosphaerae (Prokaryotes > Bacteria > Clostridia > Alkalibacter)
Genes are placed on KEGG's reference pathway by orthology. The organism may not use every step.
Class: Metabolism > Metabolism of cofactors and vitamins

[Reactions]
2-Oxo-3-hydroxy-4-phosphobutanoate <=> O-Phospho-4-hydroxy-L-threonine. O-Phospho-4-hydroxy-L-threonine + 2-Oxoglutarate <=> 2-Oxo-3-hydroxy-4-phosphobutanoate + L-Glutamate (R05085, EC 2.6.1.52). Catalysed by phosphoserine aminotransferase: serC (J0B03_10315).
O-Phospho-4-hydroxy-L-threonine => 4-Hydroxy-L-threonine. O-Phospho-4-hydroxy-L-threonine + H2O <=> 4-Hydroxy-L-threonine + Orthophosphate (R05086, EC 4.2.3.1). Catalysed by threonine synthase: J0B03_02575.
